A KEGG organism pathway
Organism: Sphaerotilus sulfidivorans (Prokaryotes > Bacteria > Betaproteobacteria > Sphaerotilus)
Genes are placed on KEGG's reference pathway by orthology. The organism may not use every step.

[Interactions and regulation (reference wiring, genes placed by orthology)]
  EWH46_13425 [iscS] activates EWH46_03210 [TST].
  EWH46_13425 [iscS] activates EWH46_02070 [tusA].
  EWH46_07820 [moaD] binds EWH46_07190 [moeB].
  EWH46_07820 [moaD] activates EWH46_07825 [MOCS2B].
  EWH46_13425 [iscS] activates EWH46_07190 [moeB].

[Genes]
  EWH46_13425: IscS subfamily cysteine desulfurase [K04487; EC 2.8.1.7]
  EWH46_03210: sulfurtransferase [K01011; EC 2.8.1.1, 2.8.1.2]
  EWH46_02070: sulfurtransferase TusA family protein [K04085; EC 2.8.1.-]
  mnmA (EWH46_00235): tRNA 2-thiouridine(34) synthase MnmA [K00566; EC 2.8.1.13]
  EWH46_07825: molybdenum cofactor biosynthesis protein MoaE [K03635; EC 2.8.1.12]
  moaA (EWH46_09380): GTP 3',8-cyclase MoaA [K03639; EC 4.1.99.22]
  EWH46_07820: MoaD/ThiS family protein [K03636]
  EWH46_07190: HesA/MoeB/ThiF family protein [K21029; EC 2.7.7.80]
  moaC (EWH46_14870): cyclic pyranopterin monophosphate synthase MoaC [K03637; EC 4.6.1.17]
  EWH46_03900: molybdopterin adenylyltransferase [K03831; EC 2.7.7.75]
  thiS (EWH46_04515): sulfur carrier protein ThiS [K03154]

This pathway is Sulfur relay system - Sphaerotilus sulfidivorans.
KEGG pathway snn04122
Class: Genetic Information Processing > Folding, sorting and degradation
